EMBL GEMs Borrelia mayonii MN14 1420: Inorganic Ion Transport and Metabolism
Organism: Borrelia mayonii MN14 1420
14 reactions and 4 genes.
The model file names no subsystems; reactions are grouped by the subsystem or pathway that their identifiers have in BiGG, VMH, KEGG or MetaCyc, so a group may be only a fragment of its pathway.

reaction | equation | compartment | EC | gene rule | PMID
CAt6pp: Calcium / sodium antiporter (1:1) | Calcium [cytosol] + Sodium [periplasm] <=> Sodium [cytosol] + Calcium [periplasm] | several | - | WP_075551879.1 | -
CD2tpp: Cadmium (+2) transport in via permease (no H+) | Cadmium [periplasm] => Cadmium [cytosol] | several | - | WP_075551929.1 | -
CLt3_2pp: Chloride transport out via proton antiport (2:1) (periplasm) | H+ [cytosol] + 2 Chloride [periplasm] => 2 Chloride [cytosol] + H+ [periplasm] | several | - | - | -
COBALT2tpp: Cobalt transport in via permease (no H+) | Co2+ [periplasm] => Co2+ [cytosol] | several | - | WP_075551929.1 | -
CU2tpp: Copper transport in via permease (no H+) | Cu2+ [periplasm] => Cu2+ [cytosol] | several | - | WP_075551929.1 | -
FE2abcpp: Iron (II) transport via ABC system (periplasm) | ATP [cytosol] + H2O [cytosol] + Fe2+ [periplasm] => ADP [cytosol] + Fe2+ [cytosol] + H+ [cytosol] + Phosphate [cytosol] | several | - | WP_075552421.1 | -
FE2tpp: Iron (+2) transport in via permease (no H+) | Fe2+ [periplasm] => Fe2+ [cytosol] | several | - | WP_075551929.1 | -
MG2tpp: Magnesium (+2) transport in via diffusion | Magnesium [periplasm] => Magnesium [cytosol] | several | - | - | -
MN2tpp: Manganese transport in via permease (no H+) | Mn2+ [periplasm] => Mn2+ [cytosol] | several | - | WP_075551929.1 | -
NAt3pp: Sodium transport out via proton antiport (cytoplasm to periplasm) | Sodium [cytosol] + H+ [periplasm] => H+ [cytosol] + Sodium [periplasm] | several | - | WP_075552126.1 | -
NH4tpp: Ammonia reversible transport (periplasm) | Ammonium [periplasm] <=> Ammonium [cytosol] | several | - | none (spontaneous) | -
PIt2rpp: Phosphate reversible transport via symport (periplasm) | H+ [periplasm] + Phosphate [periplasm] <=> H+ [cytosol] + Phosphate [cytosol] | several | - | - | -
SO4t2pp: Sulfate transport in via proton symport (periplasm to cytoplasm) | H+ [periplasm] + Sulfate [periplasm] => H+ [cytosol] + Sulfate [cytosol] | several | - | - | -
ZN2tpp: Zinc transport in via permease (no H+) | Zinc [periplasm] => Zinc [cytosol] | several | - | WP_075551929.1 | -